Pyrimidine synthesis in Lachnospiraceae nov ERR2221278
Subsystem of AGORA2 Lachnospiraceae nov ERR2221278, a genome-scale metabolic model of Lachnospiraceae nov ERR2221278, version 2.01. It holds 12 reactions and 19 genes.
Reactions are grouped by the subsystem they have in other AGORA2 strains.

1. Carbamoyl-Phosphate Synthase (Glutamine-Hydrolysing) (CBPS), EC 6.3.5.5
   2 ATP + L-glutamine + Water + Bicarbonate => 2 ADP + Carbamoyl phosphate + L-glutamate + 2 proton + hydrogenphosphate  (cytoplasm)
   Genes: ERR2221278.contigs.RAST.CDS.4233 and ERR2221278.contigs.RAST.CDS.4232
   Rhea 18636; KEGG R00575; MetaNetX MNXR96485

2. aspartate carbamoyltransferase (ASPCT), EC 2.1.3.2
   L-aspartate + Carbamoyl phosphate => N-Carbamoyl-L-aspartate + proton + hydrogenphosphate  (cytoplasm)
   Genes: ERR2221278.contigs.RAST.CDS.3996 or ERR2221278.contigs.RAST.CDS.3997
   Rhea 20016; KEGG R01397; MetaNetX MNXR96080

3. Dihydroorotase (DHORTS), EC 3.5.2.3
   (S)-dihydroorotate + Water <=> N-Carbamoyl-L-aspartate + proton  (cytoplasm)
   Genes: ERR2221278.contigs.RAST.CDS.702
   Rhea 24299; KEGG R01993; MetaNetX MNXR97428

4. CTP Synthase (Glutamine) (CTPS2), EC 6.3.4.2
   ATP + L-glutamine + Water + UTP => ADP + CTP + L-glutamate + 2 proton + hydrogenphosphate  (cytoplasm)
   Genes: ERR2221278.contigs.RAST.CDS.1532
   Rhea 26429; KEGG R00573; MetaNetX MNXR96945

5. dihydoorotic acid dehydrogenase (quinone8) (DHORD2), EC 1.3.5.2
   (S)-dihydroorotate + Ubiquinone-8 => Orotate + Ubiquinol-8  (cytoplasm)
   Genes: ERR2221278.contigs.RAST.CDS.705 and ERR2221278.contigs.RAST.CDS.704
   MetaNetX MNXR68704

6. Orotidine-5-phosphate pyrophosphate phosphoribosyltransferase (OROTPT), EC 2.4.2.10
   Orotate + 5-Phospho-alpha-D-ribose 1-diphosphate => Orotidine 5-phosphate + Diphosphate  (cytoplasm)
   Genes: ERR2221278.contigs.RAST.CDS.706
   MetaNetX MNXR69599

7. Orotidine-5-Phosphate Decarboxylase (OMPDC), EC 4.1.1.23
   proton + Orotidine 5-phosphate => Carbon dioxide + UMP  (cytoplasm)
   Genes: ERR2221278.contigs.RAST.CDS.703
   Rhea 11599; KEGG R00965; MetaNetX MNXR102190

8. dihydroorotic acid (menaquinone-8) (DHORD5), EC 1.3.5.2
   (S)-dihydroorotate + Menaquinone 8 => Menaquinol 8 + Orotate  (cytoplasm)
   Genes: ERR2221278.contigs.RAST.CDS.705 and ERR2221278.contigs.RAST.CDS.704
   MetaNetX MNXR26702

9. Uridine Kinase (ATP:Uridine) (URIK1), EC 2.7.1.213, 2.7.1.48
   ATP + Uridine => ADP + proton + UMP  (cytoplasm)
   Genes: ERR2221278.contigs.RAST.CDS.3588 or ERR2221278.contigs.RAST.CDS.1646
   KEGG R00964; MetaNetX MNXR105162

10. uridine kinase (GTP:Uridine) (URIK2), EC 2.7.1.48
   GTP + Uridine => GDP + proton + UMP  (cytoplasm)
   Genes: ERR2221278.contigs.RAST.CDS.1646 or ERR2221278.contigs.RAST.CDS.3588
   KEGG R00968; MetaNetX MNXR105163

11. uridine kinase (ITP:Uridine) (URIK3), EC 2.7.1.48
   ITP(3-) + Uridine => proton + IDP(3-) + UMP  (cytoplasm)
   Genes: ERR2221278.contigs.RAST.CDS.3588 or ERR2221278.contigs.RAST.CDS.1646
   KEGG R00970; MetaNetX MNXR105164

12. yUMP synthetase (YUMPS), EC 4.2.1.70
   alpha-D-Ribose 5-phosphate + uracil <=> Water + Pseudouridine 5-phosphate  (cytoplasm)
   Genes: (ERR2221278.contigs.RAST.CDS.2743 and (ERR2221278.contigs.RAST.CDS.3567 or ERR2221278.contigs.RAST.CDS.4784)) or unknown genes and ERR2221278.contigs.RAST.CDS.1764 and (ERR2221278.contigs.RAST.CDS.788 or ERR2221278.contigs.RAST.CDS.1794) and ERR2221278.contigs.RAST.CDS.1759 and unknown gene)
   MetaNetX MNXR70083